Organism: Ostreococcus lucimarinus

Inferred computationally, by protein orthology, from the curated rice pathway; names of forms and residue numbers follow that pathway's proteins.

Steps:

(1) dephosphorylation of Rac1:GTP
Reaction: GDP [cytosol] + Rac1GTPase:GTP [plasma membrane] -> GTP [cytosol] + Rac1GTPase:GDP [plasma membrane]
Where:
  Rac1GTPase:GTP = complex of RAC1 (OSTLU_41392)
  Rac1GTPase:GDP = complex of RAC1 (OSTLU_41392), GDP

Participating genes (1): OSTLU_41392

Pathway: Recognition of fungal and bacterial pathogens and immunity response
Plant Reactome R-OLU-9611432; GO: response to stress (GO:0006950)

Part of: Responses to stimuli: biotic stimuli and stresses